MapMan bin: RNA processing > mRNA silencing > transacting siRNA pathway > DRB4-DRB7.1 dsRNA-binding regulator complex
Species: Ceratophyllum demersum
Database: MapMan bin assignment (PLAZA 5.0)
Identifier: 16.9.1.4
Parent bin: RNA processing > mRNA silencing > transacting siRNA pathway
Child terms with annotated genes: RNA processing > mRNA silencing > transacting siRNA pathway > DRB4-DRB7.1 dsRNA-binding regulator complex > component DRB4 (1); RNA processing > mRNA silencing > transacting siRNA pathway > DRB4-DRB7.1 dsRNA-binding regulator complex > component DRB7 (1)

RNA processing > mRNA silencing > transacting siRNA pathway > DRB4-DRB7.1 dsRNA-binding regulator complex > component DRB4 (1):
CDE10G0073

RNA processing > mRNA silencing > transacting siRNA pathway > DRB4-DRB7.1 dsRNA-binding regulator complex > component DRB7 (1):
CDE08G0493
